Glycolysis in Lactobacillus oryzae JCM 18671 SG293
Subsystem of EMBL GEMs Lactobacillus oryzae JCM 18671 SG293, a genome-scale metabolic model of Lactobacillus oryzae JCM 18671 SG293. It holds 3 reactions and 2 genes.
The model file names no subsystems; reactions are grouped by the subsystem or pathway that their identifiers have in BiGG, VMH, KEGG or MetaCyc, so a group may be only a fragment of its pathway.

1. Dehydrogluconokinase, EC 2.7.1.13
   ATP + 2 H+ + 2-Dehydro-D-gluconate -> ADP + 6-Phospho-2-dehydro-D-gluconate  (cytosol)
   Genes: WP_051907186.1

2. Phosphogluconate 2 dehydrogenase, EC 1.1.1.43
   NADPH + 6-Phospho-2-dehydro-D-gluconate <-> 6-Phospho-D-gluconate + 2 H+ + NADP+  (cytosol)
   Genes: WP_034528766.1

3. GADktpp, EC 1.1.99.3
   FAD [cytosol] + D-Gluconate [periplasm] <-> FADH2 [cytosol] + 2-Dehydro-D-gluconate [periplasm]